# Hormone signaling - Acanthaster planci (crown-of-thorns starfish)
KEGG pathway aplc04081
Organism: Acanthaster planci (crown-of-thorns starfish) (Eukaryotes > Animals > other Deuterostomes > Echinoderms)
Genes are placed on KEGG's reference pathway by orthology. The organism may not use every step.
Class: Environmental Information Processing > Signaling molecules and interaction

Interactions and regulation (reference wiring, genes placed by orthology)
110974648 [GNAQ]/110976474 [GNB1]/110984727 [GNB5] activates plcb4/110979269 [PLCB].
110973108 [SSTR2] group (110973108 [SSTR2], 110976523 [SSTR2], 110980913 [SSTR2], 110982120 [SSTR2], 110982605 [SSTR2], 110984881 [SSTR2], 110976789 [SSTR3], 110976616 [SSTR4], 110979021 [SSTR4], 110979114 [SSTR4], 110987014 [SSTR4], 110973304 [SSTR5], 110973953 [SSTR5], 110978790 [SSTR5], 110980983 [SSTR5]) activates gnao1 group (gnao1, 110975789 [GNAI], 110986408 [GNAI], 110976474 [GNB1], 110984727 [GNB5]).
gnao1 group inhibits 110980095 [ADCY2] group (110980095 [ADCY2], 110978247 [ADCY3], 110979349 [ADCY5], 110976938 [ADCY9]).
110980095 [ADCY2] group activates 3',5'-Cyclic AMP.
3',5'-Cyclic AMP activates 110977700 [PKA].
LOC110984148/LOC110986817 activates 110974648 [GNAQ]/110976474 [GNB1]/110984727 [GNB5] and gnal group (gnal, 110985122 [GNAS], 110976474 [GNB1], 110984727 [GNB5]).
gnal group activates 110980095 [ADCY2] group.
110974889 [CRHR2]/110976690 [CRHR2]/110983099 [CRHR2] activates 110974648 [GNAQ]/110976474 [GNB1]/110984727 [GNB5], gnao1 group and gnal group.
L-Noradrenaline/L-Adrenaline activates 110982441 [ADRA1B]/110973973 [ADRA1D] and 110979469 [ADRB1] group (110979469 [ADRB1], 110987254 [ADRB1], 110989766 [ADRB1], 110989214 [ADRB3]).
110979469 [ADRB1] group activates gnal group and gnao1 group.
110982441 [ADRA1B]/110973973 [ADRA1D] activates 110974648 [GNAQ]/110976474 [GNB1]/110984727 [GNB5].
110987241 [NPR2] activates 3',5'-Cyclic GMP.
3',5'-Cyclic GMP activates prkg1/110982046 [PRKG1].
110978711 [HCRTR2]/110988356 [HCRTR2] activates 110974648 [GNAQ]/110976474 [GNB1]/110984727 [GNB5] and gnal group.
110981489 [PRLHR]/110989177 [PRLHR] activates 110974648 [GNAQ]/110976474 [GNB1]/110984727 [GNB5] and gnao1 group.
Dopamine activates 110973910 [DRD1] group (110973910 [DRD1], 110973955 [DRD1], 110976095 [DRD1], 110978602 [DRD1], 110983410 [DRD1]), 110985649 [DRD2]/110990142 [DRD2] and the complex of 110973910 [DRD1] group + 110985649 [DRD2]/110990142 [DRD2].
110985649 [DRD2]/110990142 [DRD2] activates gnao1 group.
110973910 [DRD1] group activates gnal group.
110973910 [DRD1] group activates 110974648 [GNAQ]/110976474 [GNB1]/110984727 [GNB5].
110973910 [DRD1] group binds 110985649 [DRD2]/110990142 [DRD2].
gnao1 group activates nos1/110976936 [NOS1].
110991061 [AVPR1A] activates gnal group.
110985759 [IRS1] activates pik3ca/110979051 [PIK3CA_B_D]/110977729 [PIK3R1_2_3].
beta-Endorphin activates 110988375 [OPRL1].
110988375 [OPRL1] activates 110974648 [GNAQ]/110976474 [GNB1]/110984727 [GNB5] and gnao1 group.
110979502 [TSHR] activates gnal group and 110974648 [GNAQ]/110976474 [GNB1]/110984727 [GNB5].
3',5'-Cyclic AMP activates rapgef4.
110990348 [CCKBR] activates 110974648 [GNAQ]/110976474 [GNB1]/110984727 [GNB5] and 110980280 [GNA13]/110976474 [GNB1]/110984727 [GNB5].
110980280 [GNA13]/110976474 [GNB1]/110984727 [GNB5] activates 110974181 [RHOA].
110973240 [CCKAR] group (110973240 [CCKAR], 110974408 [CCKAR], 110977138 [CCKAR], 110977945 [CCKAR], 110989507 [CCKAR], 110990348 [CCKBR]) activates 110974648 [GNAQ]/110976474 [GNB1]/110984727 [GNB5] and 110980280 [GNA13]/110976474 [GNB1]/110984727 [GNB5].
Triiodothyronine activates 110985448 [THRB].
110983417 [VIPR1] activates gnal group, gnao1 group and 110974648 [GNAQ]/110976474 [GNB1]/110984727 [GNB5].
110973188 [SMAD5] activates 110974480 [SMAD4].
110973392 [PTH1R] activates 110974648 [GNAQ]/110976474 [GNB1]/110984727 [GNB5] and gnal group.
110987623 [ADIPOR] activates 110983942 [APPL1].
110983942 [APPL1] activates stk11.

Genes
110974648: guanine nucleotide-binding protein G(q) subunit alpha [K04634]
110976474: guanine nucleotide-binding protein subunit beta-1 [K04536]
110984727: guanine nucleotide-binding protein subunit beta-5a-like [K04539]
plcb4 (110979223): 1-phosphatidylinositol 4,5-bisphosphate phosphodiesterase beta-4-like isoform X1 [K05858; EC 3.1.4.11]
110979269: 1-phosphatidylinositol 4,5-bisphosphate phosphodiesterase beta-1-like isoform X1 [K05858; EC 3.1.4.11]
110985122: guanine nucleotide-binding protein G(s) subunit alpha-like isoform X1 [K04632]
gnal (110990306): guanine nucleotide-binding protein G(s) subunit alpha-like isoform X1 [K04632]
110980095: adenylate cyclase type 2-like [K08042; EC 4.6.1.1]
110978247: adenylate cyclase type 3-like [K08043; EC 4.6.1.1]
110979349: adenylate cyclase type 6-like [K08045; EC 4.6.1.1]
110976938: adenylate cyclase type 9-like isoform X1 [K08049; EC 4.6.1.1]
110977700: cAMP-dependent protein kinase catalytic subunit alpha-like isoform X1 [K04345; EC 2.7.11.11]
110973108: somatostatin receptor type 5-like [K04218]
110976523: somatostatin receptor type 2-like [K04218]
110980913: somatostatin receptor type 2-like [K04218]
110982120: somatostatin receptor type 2-like [K04218]
110982605: alpha-1D adrenergic receptor-like [K04218]
110984881: somatostatin receptor type 2-like [K04218]
110976789: somatostatin receptor type 2-like [K04219]
110976616: olfactory receptor 13-like [K04220]
110979021: allatostatin-A receptor-like [K04220]
110979114: somatostatin receptor type 5-like [K04220]
110987014: olfactory receptor 4M1-like [K04220]
110973304: somatostatin receptor type 5-like [K04221]
110973953: somatostatin receptor type 2-like [K04221]
110978790: somatostatin receptor type 5-like [K04221]
110980983: somatostatin receptor type 5-like [K04221]
110975789: guanine nucleotide-binding protein G(i) subunit alpha-like [K04630]
110986408: guanine nucleotide-binding protein G(i) subunit alpha [K04630]
gnao1 (110988978): guanine nucleotide-binding protein G(o) subunit alpha-like [K04534]
LOC110984148 (110984148): gonadotropin-releasing hormone receptor-like [K04280]
LOC110986817 (110986817): gonadotropin-releasing hormone II receptor-like [K04280]
110974889: parathyroid hormone/parathyroid hormone-related peptide receptor-like isoform X1 [K04579]
110976690: corticotropin-releasing factor receptor 1-like isoform X1 [K04579]
110983099: corticotropin-releasing factor receptor 1-like isoform X1 [K04579]
110981489: substance-K receptor-like [K04314]
110989177: beta-1 adrenergic receptor-like [K04314]
110978711: orexin receptor type 2-like isoform X1 [K04239]
110988356: orexin receptor type 1-like [K04239]
110991061: cephalotocin receptor 1-like [K04226]
110988375: somatostatin receptor type 4-like [K04216]
110979502: follicle-stimulating hormone receptor-like [K04249]
110989207: tyrosine-protein kinase JAK2-like [K04447; EC 2.7.10.2]
rapgef4 (110973481): LOW QUALITY PROTEIN: rap guanine nucleotide exchange factor 4-like [K04351]
110974583: monocarboxylate transporter 10-like [K08187]
110985448: thyroid hormone receptor beta-A-like [K08362]
110973392: secretin receptor-like [K04585]
110987241: atrial natriuretic peptide receptor 2-like isoform X1 [K12324; EC 4.6.1.2]
prkg1 (110973758): cGMP-dependent protein kinase 1-like isoform X1 [K07376; EC 2.7.11.12]
110982046: cGMP-dependent protein kinase 1-like [K07376; EC 2.7.11.12]
110982441: alpha-1A adrenergic receptor-like [K04136]
110973973: melatonin receptor type 1A-like [K04137]
110979469: beta-1 adrenergic receptor-like [K04141]
110987254: adenosine receptor A1-like [K04141]
110989766: alpha-2B adrenergic receptor-like isoform X1 [K04141]
110989214: beta-3 adrenergic receptor-like [K04143]
110973910: D(1) dopamine receptor-like [K04144]
110973955: D(1) dopamine receptor-like [K04144]
110976095: alpha-2Db adrenergic receptor-like [K04144]
110978602: D(1A) dopamine receptor-like [K04144]
110983410: dopamine receptor 1-like [K04144]
110985649: D(2) dopamine receptor-like [K04145]
110990142: D(2) dopamine receptor-like [K04145]
nos1 (110976884): nitric oxide synthase, brain-like isoform X1 [K13240; EC 1.14.13.39]
110976936: nitric oxide synthase, brain-like isoform X1 [K13240; EC 1.14.13.39]
LOC110977372 (110977372): solute carrier family 40 member 1-like [K14685]
110985691: hephaestin-like protein [K14735; EC 1.16.3.1]
110985759: insulin receptor substrate 1-B-like isoform X1 [K16172]
pik3ca (110976503): phosphatidylinositol 4,5-bisphosphate 3-kinase catalytic subunit alpha isoform-like [K00922; EC 2.7.1.153]
110979051: phosphatidylinositol 4,5-bisphosphate 3-kinase catalytic subunit beta isoform-like [K00922; EC 2.7.1.153]
110977729: phosphatidylinositol 3-kinase regulatory subunit alpha-like isoform X1 [K02649]
110983686: gastrin/cholecystokinin type
110984413: gastrin/cholecystokinin type
110985636: gastrin/cholecystokinin type
110990348: cholecystokinin receptor type A-like [K04195]
110980280: guanine nucleotide-binding protein subunit alpha-13-like [K04639]
110974181: ras-like GTP-binding protein RHO [K04513]
110973240: cholecystokinin receptor type A-like [K04194]
110974408: somatostatin receptor type 5-like [K04194]
110977138: cholecystokinin receptor type A-like [K04194]
110977945: cholecystokinin receptor-like [K04194]
110985631: gastrin/cholecystokinin type
110989507: cholecystokinin receptor type A-like [K04194]
110983417: secretin receptor-like isoform X1 [K04589]
110986020: activin receptor type-1-like isoform X1 [K04675; EC 2.7.11.30]
110978597: bone morphogenetic protein receptor type-1B-like [K13578; EC 2.7.11.30]
110973188: mothers against decapentaplegic homolog 5-like isoform X1 [K16790]
110974480: mothers against decapentaplegic homolog 4-like isoform X1 [K04501]
110987623: adiponectin receptor protein 1-like isoform X1 [K07297]
110983942: DCC-interacting protein 13-alpha-like [K08733]
stk11 (110989679): serine/threonine-protein kinase STK11-like [K07298; EC 2.7.11.1]
